Organism: Cercocebus atys. Proteins placed by automatic annotation (unreviewed entries).

Member: ceramide glucosyltransferase (EC 2.4.1.80). Genes: ENSCATG00000043177.1 (A0A2K5NUW7)
  an N-acylsphing-4-enine + UDP-alpha-D-glucose = a beta-D-glucosyl-(1<->1')-N-acylsphing-4-enine + UDP + H(+) [RHEA:12088]
  UDP-alpha-D-xylose + an N-acylsphing-4-enine = a beta-D-xylosyl-(1<->1')-N-acylsphing-4-enine + UDP + H(+) [RHEA:70243]
  N-(9Z-octadecenoyl)-sphing-4-enine + UDP-alpha-D-xylose = beta-D-xylosyl-(1<->1')-N-(9Z-octadecenoyl)-sphing-4-enine + UDP + H(+) [RHEA:70247]
Member: sphingomyelin phosphodiesterase (EC 3.1.4.12). Genes: ENSCATG00000035328.1 (A0A2K5MEC6)
  a sphingomyelin + H2O = phosphocholine + an N-acylsphing-4-enine + H(+) [RHEA:19253]
  an N-(acyl)-sphingosylphosphocholine + H2O = an N-acyl-sphingoid base + phosphocholine + H(+) [RHEA:45300]
  1-O-octadecyl-sn-glycero-3-phosphocholine + H2O = 1-O-octadecyl-sn-glycerol + phosphocholine + H(+) [RHEA:39923]
  a sphingosylphosphocholine + H2O = a sphingoid base + phosphocholine + H(+) [RHEA:45296]
  1-hexadecanoyl-sn-glycero-3-phosphocholine + H2O = 1-hexadecanoyl-sn-glycerol + phosphocholine + H(+) [RHEA:41119]
  N-(hexadecanoyl)-sphing-4-enine-1-phosphocholine + H2O = N-hexadecanoylsphing-4-enine + phosphocholine + H(+) [RHEA:45644]
  N-(15Z-tetracosenoyl)sphing-4-enine-1-phosphocholine + H2O = N-(15Z-tetracosenoyl)-sphing-4-enine + phosphocholine + H(+) [RHEA:45320]
  N-(tetracosanoyl)-sphing-4-enine-1-phosphocholine + H2O = N-tetracosanoyl-sphing-4-enine + phosphocholine + H(+) [RHEA:45324]
Member: ceramidase (EC 3.5.1.23). Genes: ENSCATG00000024996.1 (A0A2K5L5T9), ENSCATG00000026770.1 (A0A2K5L778), ENSCATG00000038816.1 (A0A2K5N1P7)
  an N-acylsphing-4-enine + H2O = sphing-4-enine + a fatty acid [RHEA:20856]
  N-(9Z-octadecenoyl)-sphing-4-enine + H2O = sphing-4-enine + (9Z)-octadecenoate [RHEA:41299]
  an N-acylsphinganine + H2O = sphinganine + a fatty acid [RHEA:33551]
Member. Genes: ENSCATG00000021693.1 (A0A2K5L2M7), ENSCATG00000031279.1 (A0A2K5LNG7), ENSCATG00000035482.1 (A0A2K5MFA2), ENSCATG00000040233.1 (A0A2K5NB67), ENSCATG00000042107.1 (A0A2K5NN36)
  sphinganine + octadecanoyl-CoA = N-(octadecanoyl)-sphinganine + CoA + H(+) [RHEA:36547]
Other members. Genes: ENSCATG00000029208.1 (A0A2K5LA73)

Pathway: sphingolipid metabolism (lipid metabolism) in Cercocebus atys.
